FMN biosynthesis in Elachura formosa

Class: Cofactor biosynthesis. Proteins placed by automatic annotation (unreviewed entries).

Sub-pathway: FMN from riboflavin (ATP route)
Step 1 of 1: riboflavin kinase (EC 2.7.1.26). Genes: Rfk (ELAFOR_R02521, A0A851UIW6)
  riboflavin + ATP = FMN + ADP + H(+) [RHEA:14357]
